Organism: Diaphorobacter ruginosibacter. Proteins placed by automatic annotation (unreviewed entries).

Sub-pathway: CMP-3-deoxy-D-manno-octulosonate from 3-deoxy-D-manno-octulosonate and CTP
Step 1 of 1: 3-deoxy-manno-octulosonate cytidylyltransferase (EC 2.7.7.38). Genes: kdsB (H9K76_12180, A0A7G9RIK4)
  3-deoxy-alpha-D-manno-oct-2-ulosonate + CTP = CMP-3-deoxy-beta-D-manno-octulosonate + diphosphate [RHEA:23448]

Pathway: CMP-3-deoxy-D-manno-octulosonate biosynthesis (nucleotide-sugar biosynthesis) in Diaphorobacter ruginosibacter.
